Organism: Phaeodactylibacter xiamenensis. Proteins placed by automatic annotation (unreviewed entries).

Sub-pathway: GDP-L-fucose from GDP-alpha-D-mannose
Step 2 of 2: GDP-L-fucose synthase (EC 1.1.1.271). Genes: fcl (IX84_20105, A0A098S6B0)
  GDP-beta-L-fucose + NADP(+) = GDP-4-dehydro-alpha-D-rhamnose + NADPH + H(+) [RHEA:18885]

Pathway: GDP-L-fucose biosynthesis via de novo pathway (nucleotide-sugar biosynthesis) in Phaeodactylibacter xiamenensis.
